3-deoxy-D-manno-octulosonate biosynthesis in Dethiosulfovibrio salsuginis

Class: Carbohydrate biosynthesis. Proteins placed by automatic annotation (unreviewed entries).

Sub-pathway: 3-deoxy-D-manno-octulosonate from D-ribulose 5-phosphate
Step 2 of 3: 3-deoxy-8-phosphooctulonate synthase (EC 2.5.1.55). Genes: kdsA (SAMN06275492_11451, A0A1X7JNY3)
  D-arabinose 5-phosphate + phosphoenolpyruvate + H2O = 3-deoxy-alpha-D-manno-2-octulosonate-8-phosphate + phosphate [RHEA:14053]
